UDP-alpha-D-glucuronate biosynthesis in Mus caroli

Class: Nucleotide-sugar biosynthesis. Proteins placed by automatic annotation (unreviewed entries).

Sub-pathway: UDP-alpha-D-glucuronate from UDP-alpha-D-glucose
Step 1 of 1: UDP-glucose 6-dehydrogenase (EC 1.1.1.22). Genes: Ugdh (A0A6P5PQH6)
  UDP-alpha-D-glucose + 2 NAD(+) + H2O = UDP-alpha-D-glucuronate + 2 NADH + 3 H(+) [RHEA:23596]
